Pathway: Ascorbate and aldarate metabolism - Rhodococcus qingshengii
KEGG pathway rqi00053
Organism: Rhodococcus qingshengii (Prokaryotes > Bacteria > Actinomycetota > Rhodococcus)
Genes are placed on KEGG's reference pathway by orthology. The organism may not use every step.
Class: Metabolism > Carbohydrate metabolism

Reactions
  UDP-glucose => UDP-glucuronate. UDP-glucose + H2O + 2 NAD+ <=> UDP-glucuronate + 2 NADH + 2 H+ (R00286, EC 1.1.1.22). Catalysed by UDPglucose 6-dehydrogenase: C1M55_06655, C1M55_06715, C1M55_06730.
  L-Gulonate <=> L-Gulono-1,4-lactone. L-Gulono-1,4-lactone + H2O <=> L-Gulonate (R02933, EC 3.1.1.17). Catalysed by gluconolactonase: C1M55_30530.
  D-Glucuronolactone <=> D-Glucarate. D-Glucuronolactone + NAD+ + 2 H2O <=> D-Glucarate + NADH + H+ (R02957, EC 1.2.1.3). Catalysed by aldehyde dehydrogenase (NAD+): C1M55_16835, C1M55_02905, C1M55_02975, C1M55_05435, C1M55_29270.
  2,5-Dioxopentanoate <=> 2-Oxoglutarate. 2,5-Dioxopentanoate + NADP+ + H2O <=> 2-Oxoglutarate + NADPH + H+ (R00264, EC 1.2.1.3). Catalysed by aldehyde dehydrogenase (NAD+): C1M55_16835, C1M55_02905, C1M55_02975, C1M55_05435, C1M55_29270.
